Lipopolysaccharide biosynthesis in Serratia fonticola RB 25
Subsystem of AGORA2 Serratia fonticola RB 25, a genome-scale metabolic model of Serratia fonticola RB 25, version 2.01. It holds 30 reactions and 18 genes.

reaction | equation | compartment | EC | gene rule | PMID
KDOPSr: 3-deoxy-D-manno-octulosonic-acid 8-phosphate synthease, reversible | D-Arabinose 5-phosphate + H2O + Phosphoenolpyruvate ⇌ 3-Deoxy-D-manno-octulosonate 8-phosphate + phosphate | cytosol | 2.5.1.55 | g.214943.CDS.515 | -
KDOPP: 3-deoxy-manno-octulosonate-8-phosphatase | H2O + 3-Deoxy-D-manno-octulosonate 8-phosphate → 3-Deoxy-D-manno-2-octulosonate + phosphate | cytosol | 3.1.3.45 | g.214943.CDS.1381 | -
KDOCT2: 3-deoxy-manno-octulosonate cytidylyltransferase | CTP + 3-Deoxy-D-manno-2-octulosonate → CMP-3-deoxy-D-manno-octulosonate + Diphosphate | cytosol | 2.7.7.38 | g.214943.CDS.4805 or (g.214943.CDS.2070 or g.214943.CDS.1820) | -
CDOSKT: 3-deoxy-D-manno-octulosonic acid transferase | CMP-3-deoxy-D-manno-octulosonate + KDO-lipid IV(A) ⇌ CMP + H+ + KDO(2)-lipid IV(A) | cytosol | 2.4.99.13 | - | -
EDTXS1: Endotoxin Synthesis (lauroyl transferase) | Dodecanoyl-ACP (n-C12:0ACP) + KDO(2)-lipid IV(A) → acyl carrier protein + KDO(2)-lipid IV(A) with laurate | cytosol | 2.3.1.- | g.214943.CDS.1479 or g.214943.CDS.4327 | -
EDTXS2: Endotoxin Synthesis (myristoyl transferase) | KDO(2)-lipid IV(A) with laurate + Myristoyl-ACP (n-C14:0ACP) → acyl carrier protein + KDO(2)-lipid (A) | cytosol | 2.3.1.- | g.214943.CDS.778 | -
HEPT1: heptosyltransferase I (LPS core synthesis) | ADP-L-glycero-D-manno-heptose + KDO(2)-lipid (A) → ADP + H+ + heptosyl-kdo2-lipidA | cytosol | 2.4.1.- | g.214943.CDS.2190 | -
HEPT2: heptosyltransferase II (LPS core synthesis) | ADP-L-glycero-D-manno-heptose + heptosyl-kdo2-lipidA → ADP + H+ + heptosyl-heptosyl-kdo2-lipidA | cytosol | 2.4.1.- | g.214943.CDS.2467 | -
HEPK1: LPS heptose kinase I (LPS core synthesis) | ATP + heptosyl-heptosyl-kdo2-lipidA → ADP + H+ + phospho-heptosyl-heptosyl-kdo2-lipidA | cytosol | 2.7.1.166 | - | -
HEPT3: heptosyltransferase III (LPS core synthesis) | ADP-L-glycero-D-manno-heptose + phospho-heptosyl-heptosyl-kdo2-lipidA → ADP + H+ + heptosyl-phospho-heptosyl-heptosyl-kdo2-lipidA | cytosol | 2.4.1.- | g.214943.CDS.2197 | -
HEPK2: LPS heptose kinase II (LPS core synthesis) | ATP + heptosyl-phospho-heptosyl-heptosyl-kdo2-lipidA → ADP + H+ + phospho-heptosyl-phospho-heptosyl-heptosyl-kdo2-lipidA | cytosol | 2.7.1.167 | - | -
MOAT3C: 3-deoxy-D-manno-octulosonic acid transferase III (LPS core biosynthesis) | CMP-3-deoxy-D-manno-octulosonate + phospho-heptosyl-phospho-heptosyl-heptosyl-kdo2-lipidA → CMP + H+ + kdo-phospho-heptosyl-phospho-heptosyl-heptosyl-kdo2-lipidA | cytosol | 2.4.99.12 | - | -
RHAT1: rhamnosyltransferase I (LPS core biosynthesis) | dTDP-L-rhamnose + kdo-phospho-heptosyl-phospho-heptosyl-heptosyl-kdo2-lipidA → dTDP + H+ + inner core oligosaccharide lipid A (E coli) | cytosol | 2.4.1.- | - | -
GLCTR1: glucosyltransferase I (LPS core synthesis) | inner core oligosaccharide lipid A (E coli) + UDPglucose → glucosyl-inner core oligosaccharide lipid A + H+ + UDP | cytosol | 2.4.1.- | g.214943.CDS.2991 | -
GALT1: galactosyltransferase I (LPS core synthesis) | glucosyl-inner core oligosaccharide lipid A + UDPglucose → galactosyl-glucosyl-inner core oligosaccharide lipid A + H+ + UDP | cytosol | 2.4.1.- | - | -
GLCTR2: glucosyltransferase II (LPS core synthesis) | galactosyl-glucosyl-inner core oligosaccharide lipid A + UDPglucose → glucosyl-galactosyl-glucosyl-inner core oligosaccharide lipid A + H+ + UDP | cytosol | 2.4.1.- | - | -
GLCTR3: glucosyltransferase III (LPS core synthesis) | glucosyl-galactosyl-glucosyl-inner core oligosaccharide lipid A + UDPglucose → glucosyl-glucosyl-galactosyl-glucosyl-inner core oligosaccharide lipid A + H+ + UDP | cytosol | 2.4.1.- | - | -
HEPT4: heptosyltransferase IV (LPS core synthesis) | ADP-L-glycero-D-manno-heptose + glucosyl-glucosyl-galactosyl-glucosyl-inner core oligosaccharide lipid A → ADP + core oligosaccharide lipid A + H+ | cytosol | 2.4.1.56 | - | -
MOAT: 3-deoxy-D-manno-octulosonic acid transferase | CMP-3-deoxy-D-manno-octulosonate + 2,3,23-Tetrakis(beta-hydroxymyristoyl)-D-glucosaminyl-1,6-beta-D-glucosamine 1,4-bisphosphate → CMP + H+ + KDO-lipid IV(A) | cytosol | 2.4.99.12 | - | -
S7PIr: sedoheptulose 7-phosphate isomerase (reversible) | Sedoheptulose 7-phosphate ⇌ D-Glycero-D-manno-heptose 7-phosphate | cytosol | 5.3.1.- | - | -
GMHEPK: D-glycero-D-manno-heptose 7-phosphate kinase | ATP + D-Glycero-D-manno-heptose 7-phosphate → ADP + D-Glycero-D-manno-heptose 1,7-bisphosphate + H+ | cytosol | 2.7.1.167, 2.7.7.70 | - | -
GMHEPPA: D-glycero-D-manno-heptose 1,7-bisphosphate phosphatase | D-Glycero-D-manno-heptose 1,7-bisphosphate + H2O → D-Glycero-D-manno-heptose 1-phosphate + phosphate | cytosol | 3.1.3.82, 3.1.3.83 | g.214943.CDS.1320 | -
GMHEPAT: D-glycero-D-manno-hepose 1-phosphate adenyltransferase | ATP + D-Glycero-D-manno-heptose 1-phosphate + H+ → ADP-D-glycero-D-manno-heptose + Diphosphate | cytosol | 2.7.1.167, 2.7.7.70 | - | -
AGMHE: ADP-D-glycero-D-manno-heptose epimerase | ADP-D-glycero-D-manno-heptose → ADP-L-glycero-D-manno-heptose | cytosol | 5.1.3.20 | g.214943.CDS.2883 | -
TDPDRRr: dTDP-4-dehydrorhamnose reductase, reversible | dTDP-4-dehydro-6-deoxy-L-mannose(2-) + H+ + NADPH ⇌ dTDP-L-rhamnose + NADP+ | cytosol | 1.1.1.133 | - | -
UHGADA: UDP-3-O-acetylglucosamine deacetylase | H2O + UDP-3-O-(3-hydroxytetradecanoyl)-N-acetylglucosamine → Acetate + UDP-3-O-(3-hydroxytetradecanoyl)-D-glucosamine | cytosol | 3.5.1.108 | g.214943.CDS.3753 | -
U23GAAT: UDP-3-O-(3-hydroxymyristoyl)glucosamine acyltransferase | (R)-3-Hydroxytetradecanoyl-[acyl-carrier protein] + UDP-3-O-(3-hydroxytetradecanoyl)-D-glucosamine → acyl carrier protein + H+ + UDP-2,3-bis(3-hydroxytetradecanoyl)glucosamine | cytosol | 2.3.1.191 | g.214943.CDS.1570 | -
LPADSS: Lipid A disaccaride synthase | 2,3-Bis(3-hydroxytetradecanoyl)-beta-D-glucosaminyl 1-phosphate + UDP-2,3-bis(3-hydroxytetradecanoyl)glucosamine → H+ + Lipid A Disaccharide + UDP | cytosol | 2.4.1.182 | g.214943.CDS.1433 | -
TDSK: Tetraacyldisaccharide 4kinase | ATP + Lipid A Disaccharide → ADP + H+ + 2,3,23-Tetrakis(beta-hydroxymyristoyl)-D-glucosaminyl-1,6-beta-D-glucosamine 1,4-bisphosphate | cytosol | 2.7.1.130 | g.214943.CDS.4723 | -
USHD: UDP-sugar hydrolase | H2O + UDP-2,3-bis(3-hydroxytetradecanoyl)glucosamine → 2 H+ + 2,3-Bis(3-hydroxytetradecanoyl)-beta-D-glucosaminyl 1-phosphate + UMP | cytosol | 3.6.1.45 | - | -

Genes: g.214943.CDS.2883, g.214943.CDS.1479, g.214943.CDS.4327, g.214943.CDS.778, g.214943.CDS.2991, g.214943.CDS.1320, g.214943.CDS.2190, g.214943.CDS.2467, g.214943.CDS.2197, g.214943.CDS.4805, g.214943.CDS.2070, g.214943.CDS.1820, g.214943.CDS.1381, g.214943.CDS.515, g.214943.CDS.1433, g.214943.CDS.4723, g.214943.CDS.1570, g.214943.CDS.3753